C5-Branched dibasic acid metabolism - Planococcus dechangensis
KEGG pathway pdec00660
Organism: Planococcus dechangensis (Prokaryotes > Bacteria > Bacilli > Planococcus)
Projected from a reference pathway through KEGG orthologs, so not all of it need apply to this organism.
Class: Metabolism > Carbohydrate metabolism

Isoleucine biosynthesis, pyruvate => 2-oxobutanoate (module M00535, partly present):
1) Pyruvate => (R)-2-Methylmalate. Reaction R07399. No gene is listed for this step.
2) (R)-2-Methylmalate <=> 2-Methylmaleate. (R)-2-Methylmalate <=> 2-Methylmaleate + H2O (R03896, EC 4.2.1.35). Catalysed by 3-isopropylmalate/(R)-2-methylmalate dehydratase large subunit: leuC (H1Q58_00650); 3-isopropylmalate/(R)-2-methylmalate dehydratase small subunit: leuD (H1Q58_00655).
3) 2-Methylmaleate <=> D-erythro-3-Methylmalate. 2-Methylmaleate + H2O <=> D-erythro-3-Methylmalate (R03898, EC 4.2.1.35). Catalysed by 3-isopropylmalate/(R)-2-methylmalate dehydratase large subunit: leuC; 3-isopropylmalate/(R)-2-methylmalate dehydratase small subunit: leuD.
4) D-erythro-3-Methylmalate <=> 2-Oxobutanoate. 2-Oxobutanoate + CO2 + NADH + H+ <=> D-erythro-3-Methylmalate + NAD+ (R00994, EC 1.1.1.85). Catalysed by 3-isopropylmalate dehydrogenase: leuB (H1Q58_00645).

Further reactions:
Pyruvate => (S)-2-Acetolactate. (S)-2-Acetolactate + CO2 <=> 2 Pyruvate (R00226, EC 2.2.1.6). Catalysed by acetolactate synthase I/II/III large subunit: ilvB (H1Q58_00625), H1Q58_04095; acetolactate synthase I/III small subunit: ilvN (H1Q58_00630).
Itaconate <=> Itaconyl-CoA. ATP + Itaconate + CoA <=> ADP + Orthophosphate + Itaconyl-CoA (R02404, EC 6.2.1.5). Catalysed by succinyl-CoA synthetase alpha subunit: sucD (H1Q58_10015); succinyl-CoA synthetase beta subunit: sucC (H1Q58_10020).
